7,8-dihydroneopterin triphosphate biosynthesis in Acinetobacter gandensis

Class: Cofactor biosynthesis. Proteins placed by automatic annotation (unreviewed entries).

Sub-pathway: 7,8-dihydroneopterin triphosphate from GTP
Step 1 of 1: GTP cyclohydrolase I (EC 3.5.4.16). Genes: folE (A9J31_07380, A0A1A7R8Y6)
  GTP + H2O = 7,8-dihydroneopterin 3'-triphosphate + formate + H(+) [RHEA:17473]
